L-valine biosynthesis in Subdoligranulum variabile DSM 15176

Class: Amino-acid biosynthesis. Proteins placed by automatic annotation (unreviewed entries).

Sub-pathway: L-valine from pyruvate
Step 1 of 4: acetolactate synthase (EC 2.2.1.6). Genes: ilvB (SUBVAR_04271, D1PIV6), ilvN (SUBVAR_04272, D1PIV7)
  2 pyruvate + H(+) = (2S)-2-acetolactate + CO2 [RHEA:25249]
Step 2 of 4: ketol-acid reductoisomerase (NADP(+)) (EC 1.1.1.86); ketol-acid reductoisomerase [NAD(P)(+)] (EC 1.1.1.383). Genes: ilvC (SUBVAR_04273, D1PIV8)
  (2R)-2,3-dihydroxy-3-methylbutanoate + NADP(+) = (2S)-2-acetolactate + NADPH + H(+) [RHEA:22068]
  (2R,3R)-2,3-dihydroxy-3-methylpentanoate + NADP(+) = (S)-2-ethyl-2-hydroxy-3-oxobutanoate + NADPH + H(+) [RHEA:13493]
Step 3 of 4: dihydroxy-acid dehydratase (EC 4.2.1.9). Genes: ilvD (SUBVAR_04274, D1PIV9)
  (2R)-2,3-dihydroxy-3-methylbutanoate = 3-methyl-2-oxobutanoate + H2O [RHEA:24809]
  (2R,3R)-2,3-dihydroxy-3-methylpentanoate = (S)-3-methyl-2-oxopentanoate + H2O [RHEA:27694]
Step 4 of 4: branched-chain-amino-acid transaminase (EC 2.6.1.42). Genes: ilvE (SUBVAR_06287, D1PPH2)
  L-leucine + 2-oxoglutarate = 4-methyl-2-oxopentanoate + L-glutamate [RHEA:18321]
  L-isoleucine + 2-oxoglutarate = (S)-3-methyl-2-oxopentanoate + L-glutamate [RHEA:24801]
  L-valine + 2-oxoglutarate = 3-methyl-2-oxobutanoate + L-glutamate [RHEA:24813]
